# Carbon fixation in photosynthetic organisms - Campylobacter devanensis
KEGG pathway cdev00710
Organism: Campylobacter devanensis (Prokaryotes > Bacteria > Campylobacterota > Campylobacter)
Projected from a reference pathway through KEGG orthologs, so not all of it need apply to this organism.
Class: Metabolism > Energy metabolism

Reductive pentose phosphate cycle (Calvin cycle) (module M00165, partly present):
1. CO2 + D-Ribulose 1,5-bisphosphate => 3-Phospho-D-glycerate. Reaction R00024. No gene is listed for this step.
2. 3-Phospho-D-glycerate => 3-Phospho-D-glyceroyl phosphate. ATP + 3-Phospho-D-glycerate <=> ADP + 3-Phospho-D-glyceroyl phosphate (R01512, EC 2.7.2.3). Catalysed by phosphoglycerate kinase: pgk (CIGN_1491).
3. 3-Phospho-D-glyceroyl phosphate => D-Glyceraldehyde 3-phosphate. D-Glyceraldehyde 3-phosphate + Orthophosphate + NAD+ <=> 3-Phospho-D-glyceroyl phosphate + NADH + H+ (R01061, EC 1.2.1.12). Catalysed by glyceraldehyde 3-phosphate dehydrogenase (phosphorylating): gapA (CIGN_1490).
4. D-Glyceraldehyde 3-phosphate <=> Glycerone phosphate (R01015, EC 5.3.1.1). Catalysed by triosephosphate isomerase (TIM): tpiA (CIGN_1492).
5. D-Glyceraldehyde 3-phosphate + Glycerone phosphate => D-Fructose 1,6-bisphosphate. D-Fructose 1,6-bisphosphate <=> Glycerone phosphate + D-Glyceraldehyde 3-phosphate (R01068, EC 4.1.2.13). Catalysed by fructose-bisphosphate aldolase, class II: fbaA (CIGN_0654).
6. D-Fructose 1,6-bisphosphate => D-Fructose 6-phosphate. D-Fructose 1,6-bisphosphate + H2O <=> D-Fructose 6-phosphate + Orthophosphate (R00762, EC 3.1.3.11). Catalysed by fructose-1,6-bisphosphatase I: fbp (CIGN_0998).
7. D-Fructose 6-phosphate + D-Glyceraldehyde 3-phosphate <=> D-Erythrose 4-phosphate + D-Xylulose 5-phosphate (R01067, EC 2.2.1.1). Catalysed by transketolase: tkt (CIGN_1543).
8. D-Erythrose 4-phosphate + Glycerone phosphate => Sedoheptulose 1,7-bisphosphate. Sedoheptulose 1,7-bisphosphate <=> Glycerone phosphate + D-Erythrose 4-phosphate (R01829, EC 4.1.2.13). Catalysed by fructose-bisphosphate aldolase, class II: fbaA.
9. From the product of step 7: D-Erythrose 4-phosphate + D-Fructose 6-phosphate => Sedoheptulose 7-phosphate + D-Glyceraldehyde 3-phosphate. Sedoheptulose 7-phosphate + D-Glyceraldehyde 3-phosphate <=> D-Erythrose 4-phosphate + D-Fructose 6-phosphate (R08575, EC 2.2.1.2). Catalysed by transaldolase: tal (CIGN_0410).
10. From the product of step 8: Sedoheptulose 1,7-bisphosphate => Sedoheptulose 7-phosphate. Reaction R01845. No gene is listed for this step.
11. Sedoheptulose 7-phosphate + D-Glyceraldehyde 3-phosphate <=> D-Ribose 5-phosphate + D-Xylulose 5-phosphate (R01641, EC 2.2.1.1). Catalysed by transketolase: tkt.
12. D-Ribose 5-phosphate <=> D-Ribulose 5-phosphate (R01056, EC 5.3.1.6). Catalysed by ribose 5-phosphate isomerase B: rpiB (CIGN_0694).
13. From the product of step 11: D-Xylulose 5-phosphate => D-Ribulose 5-phosphate. D-Ribulose 5-phosphate <=> D-Xylulose 5-phosphate (R01529, EC 5.1.3.1). Catalysed by ribulose-phosphate 3-epimerase: rpe (CIGN_0852).
14. D-Ribulose 5-phosphate => D-Ribulose 1,5-bisphosphate. Reaction R01523. No gene is listed for this step.

Further reactions:
Oxaloacetate => (S)-Malate. (S)-Malate + NAD+ <=> Oxaloacetate + NADH + H+ (R00342, EC 1.1.1.37). Catalysed by malate dehydrogenase: mdh (CIGN_0845).
Oxaloacetate => Phosphoenolpyruvate. ATP + Oxaloacetate <=> ADP + Phosphoenolpyruvate + CO2 (R00341, EC 4.1.1.49). Catalysed by phosphoenolpyruvate carboxykinase (ATP): pckA (CIGN_1114).
(S)-Malate <=> Pyruvate + CO2. (S)-Malate + NADP+ <=> Pyruvate + CO2 + NADPH + H+ (R00216, EC 1.1.1.40). Catalysed by malate dehydrogenase (oxaloacetate-decarboxylating)(NADP+): mez (CIGN_0280).
